Glycogen biosynthesis in Histidinibacterium aquaticum

Class: Glycan biosynthesis. Proteins placed by automatic annotation (unreviewed entries).

Member: glucose-1-phosphate adenylyltransferase (EC 2.7.7.27). Genes: glgC (F3S47_10620, A0A5J5GIU3)
  alpha-D-glucose 1-phosphate + ATP + H(+) = ADP-alpha-D-glucose + diphosphate [RHEA:12120]
Member: starch synthase (EC 2.4.1.21). Genes: glgA (F3S47_10625, A0A5J5GIC7)
  [(1->4)-alpha-D-glucosyl](n) + ADP-alpha-D-glucose = [(1->4)-alpha-D-glucosyl](n+1) + ADP + H(+) [RHEA:18189]
Other members. Genes: glgB (F3S47_09950, A0A5J5GLI9)
